Pathway: Ether lipid metabolism - Encephalitozoon cuniculi
KEGG pathway ecu00565
Organism: Encephalitozoon cuniculi (Eukaryotes > Fungi > Fungi incertae sedis > Microsporidia)
Genes are placed on KEGG's reference pathway by orthology. The organism may not use every step.
Class: Metabolism > Lipid metabolism

Reactions:
O-1-Alk-1-enyl-2-acyl-sn-glycero-3-phosphoethanolamine <=> 1-Alkenyl-2-acylglycerol. O-1-Alk-1-enyl-2-acyl-sn-glycero-3-phosphoethanolamine + CMP <=> 1-Alkenyl-2-acylglycerol + CDP-ethanolamine (R07384, EC 2.7.8.1). Catalysed by ethanolaminephosphotransferase: ECU11_0620.
O-1-Alk-1-enyl-2-acyl-sn-glycero-3-phosphoethanolamine => 2-Acyl-1-(1-alkenyl)-sn-glycero-3-phosphate. O-1-Alk-1-enyl-2-acyl-sn-glycero-3-phosphoethanolamine + H2O <=> 2-Acyl-1-(1-alkenyl)-sn-glycero-3-phosphate + Ethanolamine (R07385, EC 3.1.4.4). Catalysed by phospholipase D1/2: ECU11_1180.
1-Alkyl-2-acylglycerol => 1-Alkyl-2-acylglycerophosphoethanolamine. CDP-ethanolamine + 1-Alkyl-2-acylglycerol <=> CMP + 1-Alkyl-2-acylglycerophosphoethanolamine (R06364, EC 2.7.8.1). Catalysed by ethanolaminephosphotransferase: ECU11_0620.
